EMBL GEMs Halanaerobium salsuginis ATCC 51327: Pyrimidine metabolism
Organism: Halanaerobium salsuginis ATCC 51327
4 reactions and 4 genes.
The model file names no subsystems; reactions are grouped by the subsystem or pathway that their identifiers have in BiGG, VMH, KEGG or MetaCyc, so a group may be only a fragment of its pathway.

1. DCTP deaminase, EC 3.5.4.13
   CTP + H+ + H2O => Ammonium + UTP  (cytosol)
   Genes: WP_089862454.1

2. Pyrimidine-nucleoside phosphorylase (cytosine), EC 2.4.2.2
   Cytosine + Alpha-D-Ribose 1-phosphate => Cytidine + Phosphate  (cytosol)
   Genes: WP_089858647.1

3. ITP:cytidine 5'-phosphotransferase, EC 2.7.1.48
   Cytidine + ITP => CMP + H+ + IDP  (cytosol)
   Genes: WP_089859525.1

4. Uridine kinase (ITP:Uridine), EC 2.7.1.48
   ITP + Uridine => H+ + IDP + UMP  (cytosol)
   Genes: WP_089857874.1 or WP_089859525.1